Organism: Actinidia chinensis
Source: MapMan bin assignment (PLAZA 5.0)

Family (8):
Actinidia00053, Actinidia01459, Actinidia05050, Actinidia05725, Actinidia12429, Actinidia23434, Actinidia32384, Actinidia40221

Family (34):
Actinidia13180, Actinidia29067, Actinidia25261, Actinidia30309, Actinidia14299, Actinidia12225, Actinidia28554, Actinidia01192, Actinidia01414, Actinidia19764, Actinidia24282, Actinidia33431, Actinidia32612, Actinidia19404, Actinidia00018, Actinidia29735, Actinidia01413, Actinidia19513, Actinidia32604, Actinidia03086, Actinidia00328, Actinidia27351, Actinidia22929, Actinidia20930, Actinidia27350,
Actinidia12714, Actinidia02114, Actinidia35023, Actinidia37298, Actinidia17394, Actinidia22705, Actinidia31795, Actinidia23191, Actinidia05722

MapMan bin: Solute transport > carrier-mediated transport > CPA superfamily
Identifier: 24.2.8
Parent bin: Solute transport > carrier-mediated transport
Child terms with annotated genes: Solute transport > carrier-mediated transport > CPA superfamily > CPA-1 family (8); Solute transport > carrier-mediated transport > CPA superfamily > CPA-2 family (34)
